KRTAP5-4
Organism: Homo sapiens
Evidence: text mining, prediction, high-throughput screens or automatic expansion of pathway diagrams; not curated as such by hand
Identifier: Q6L8H1
Protein name: Keratin-associated protein 5-4

Text-mined or predicted regulation:
- Transcription factors without a cited paper, each regulates transcription of KRTAP5-4: CTCF [PAZAR, DoRothEA confidence D]

Intercellular roles and location: intracellular